Nitrogen metabolism - Campylobacter hepaticus
KEGG pathway chw00910
Organism: Campylobacter hepaticus (Prokaryotes > Bacteria > Campylobacterota > Campylobacter)
The steps and any description are KEGG's general ones. This genome's genes are matched to them by orthology.
Only part of this genome's gene assignments is listed here.
Class: Metabolism > Energy metabolism

Dissimilatory nitrate reduction, nitrate => ammonia (module M00530, partly present):
1. Nitrate => Nitrite. Nitrite + Acceptor + H2O <=> Nitrate + Reduced acceptor (R00798, EC 1.7.99.-). Catalysed by nitrate reductase (cytochrome): napA (A2J15_002850); nitrate reductase (cytochrome), electron transfer subunit: A2J15_002835. Alternatively: 2 Ferrocytochrome + Nitrate <=> 2 Ferricytochrome + Nitrite + H2O (R03071, EC 1.9.6.1). Catalysed by nitrate reductase (cytochrome): napA.
2. Nitrite => Ammonia. Reaction R00787 or R05712.

Further reactions:
- Ammonia => L-Glutamine. ATP + L-Glutamate + Ammonia <=> ADP + Orthophosphate + L-Glutamine (R00253, EC 6.3.1.2). Catalysed by glutamine synthetase: glnA (A2J15_003195).
- L-Glutamate <=> Ammonia. L-Glutamate + NADP+ + H2O <=> 2-Oxoglutarate + Ammonia + NADPH + H+ (R00248, EC 1.4.1.13). Catalysed by glutamate synthase (NADPH) small chain: A2J15_005910.
- L-Glutamine => L-Glutamate. 2 L-Glutamate + NADP+ <=> L-Glutamine + 2-Oxoglutarate + NADPH + H+ (R00114, EC 1.4.1.13). Catalysed by glutamate synthase (NADPH) small chain: A2J15_005910.
- CO2 => HCO3-. HCO3- + H+ <=> CO2 + H2O (R10092, EC 4.2.1.1). Catalysed by carbonic anhydrase: A2J15_004230.
- Nitrile => Ammonia. Nitrile + 2 H2O <=> Carboxylate + Ammonia (R00540, EC 3.5.5.1). Catalysed by nitrilase: A2J15_001685.
